Pentose and glucuronate interconversions - Marinomonas profundi
KEGG pathway mprf00040
Organism: Marinomonas profundi (Prokaryotes > Bacteria > other Gammaproteobacteria > Marinomonas)
Projected from a reference pathway through KEGG orthologs, so not all of it need apply to this organism.
Class: Metabolism > Carbohydrate metabolism

Reactions:
* UDP-glucose <=> UDP-glucuronate. UDP-glucose + H2O + 2 NAD+ <=> UDP-glucuronate + 2 NADH + 2 H+ (R00286, EC 1.1.1.22). Catalysed by UDPglucose 6-dehydrogenase: J8N69_03830.
* D-Xylulose <=> D-Xylulose 5-phosphate. ATP + D-Xylulose <=> ADP + D-Xylulose 5-phosphate (R01639, EC 2.7.1.17). Catalysed by xylulokinase: xylB (J8N69_11965), xylB (J8N69_16855).
* D-Glucose 1-phosphate => UDP-glucose. UTP + D-Glucose 1-phosphate <=> Diphosphate + UDP-glucose (R00289, EC 2.7.7.9). Catalysed by UTP--glucose-1-phosphate uridylyltransferase: galU (J8N69_10900).
* D-Xylose => D-Xylonolactone. D-Xylose + NAD+ <=> D-Xylonolactone + NADH + H+ (R01429, EC 1.1.1.175). Catalysed by D-xylose 1-dehydrogenase: J8N69_06545.
* 2,5-Dioxopentanoate => 2-Oxoglutarate. 2,5-Dioxopentanoate + NADP+ + H2O <=> 2-Oxoglutarate + NADPH + H+ (R00264, EC 1.2.1.26). Catalysed by 2,5-dioxopentanoate dehydrogenase: J8N69_06535, J8N69_09695.
* D-Xylose <=> D-Xylulose (R01432, EC 5.3.1.5). Catalysed by xylose isomerase: xylA (J8N69_16840).
* 4-Deoxy-L-threo-hex-4-enopyranuronate <=> 5-Dehydro-4-deoxy-D-glucuronate (R13196, EC 4.2.99.25). Catalysed by unsaturated pyranuronate lyase: J8N69_05665.
* 2-Dehydro-3-deoxy-D-gluconate <=> (4S)-4,6-Dihydroxy-2,5-dioxohexanoate. 2-Dehydro-3-deoxy-D-gluconate + NAD+ <=> (4S)-4,6-Dihydroxy-2,5-dioxohexanoate + NADH + H+ (R01542, EC 1.1.1.127). Catalysed by 2-dehydro-3-deoxy-D-gluconate 5-dehydrogenase: kduD (J8N69_05675).
* D-Ribulose 5-phosphate <=> D-Xylulose 5-phosphate (R01529, EC 5.1.3.1). Catalysed by ribulose-phosphate 3-epimerase: rpe (J8N69_11335).
* Ribitol <=> D-Ribulose. Ribitol + NAD+ <=> D-Ribulose + NADH + H+ (R01895, EC 1.1.1.56). Catalysed by ribitol 2-dehydrogenase: J8N69_10860.
* D-Arabitol <=> D-Xylulose. D-Arabitol + NAD+ <=> D-Xylulose + NADH + H+ (R05604, EC 1.1.1.11). Catalysed by D-arabinitol 4-dehydrogenase: J8N69_11975.
